3-deoxy-D-manno-octulosonate biosynthesis in Lawsonia intracellularis PHE/MN1-00

Class: Carbohydrate biosynthesis. Proteins placed by automatic annotation (unreviewed entries).

Sub-pathway: 3-deoxy-D-manno-octulosonate from D-ribulose 5-phosphate
Step 2 of 3: 3-deoxy-8-phosphooctulonate synthase (EC 2.5.1.55). Genes: kdsA (LI0452, Q1MR70)
  D-arabinose 5-phosphate + phosphoenolpyruvate + H2O = 3-deoxy-alpha-D-manno-2-octulosonate-8-phosphate + phosphate [RHEA:14053]
